UDP-alpha-D-glucuronate biosynthesis in Luteimonas yindakuii

Class: Nucleotide-sugar biosynthesis. Proteins placed by automatic annotation (unreviewed entries).

Sub-pathway: UDP-alpha-D-glucuronate from UDP-alpha-D-glucose
Step 1 of 1: UDP-glucose 6-dehydrogenase (EC 1.1.1.22). Genes: E4582_11110 (A0A4Z1R0T9)
  UDP-alpha-D-glucose + 2 NAD(+) + H2O = UDP-alpha-D-glucuronate + 2 NADH + 3 H(+) [RHEA:23596]
